Organism: Neisseria gonorrhoeae FA 1090. Proteins placed by automatic annotation (unreviewed entries).

Sub-pathway: FAD from FMN
Step 1 of 1: FAD synthase (EC 2.7.7.2); riboflavin kinase (EC 2.7.1.26). Genes: NGO_0068 (Q5FAF6)
  FMN + ATP + H(+) = FAD + diphosphate [RHEA:17237]
  riboflavin + ATP = FMN + ADP + H(+) [RHEA:14357]

Pathway: FAD biosynthesis (cofactor biosynthesis) in Neisseria gonorrhoeae FA 1090.
